A KEGG organism pathway
Organism: Metallosphaera tengchongensis (Prokaryotes > Archaea > Thermoproteota > Metallosphaera)
Projected from a reference pathway through KEGG orthologs, so not all of it need apply to this organism.

Reaction sequence 1:
(1) Acetyl-CoA <=> Acetoacetyl-CoA. 2 Acetyl-CoA <=> CoA + Acetoacetyl-CoA (R00238, EC 2.3.1.9). Catalysed by acetyl-CoA C-acetyltransferase: GWK48_01825, GWK48_06500, GWK48_06505, GWK48_07350, GWK48_07405, GWK48_09085, GWK48_00375.
(2) Acetoacetyl-CoA + Acetyl-CoA => (S)-3-Hydroxy-3-methylglutaryl-CoA. (S)-3-Hydroxy-3-methylglutaryl-CoA + CoA <=> Acetyl-CoA + H2O + Acetoacetyl-CoA (R01978, EC 2.3.3.10). Catalysed by hydroxymethylglutaryl-CoA synthase: GWK48_01820.
(3) (S)-3-Hydroxy-3-methylglutaryl-CoA => (R)-Mevalonate. (R)-Mevalonate + CoA + 2 NADP+ <=> (S)-3-Hydroxy-3-methylglutaryl-CoA + 2 NADPH + 2 H+ (R02082, EC 1.1.1.34). Catalysed by hydroxymethylglutaryl-CoA reductase (NADPH): hmgA (GWK48_01835).
(4) (R)-Mevalonate => (R)-5-Phosphomevalonate. ATP + (R)-Mevalonate <=> ADP + (R)-5-Phosphomevalonate (R02245, EC 2.7.1.36). Catalysed by mevalonate kinase: mvk (GWK48_01620).
(5) (R)-5-Phosphomevalonate => (R)-5-Diphosphomevalonate. ATP + (R)-5-Phosphomevalonate <=> ADP + (R)-5-Diphosphomevalonate (R03245, EC 2.7.4.2). Catalysed by phosphomevalonate kinase: GWK48_01480.
(6) (R)-5-Diphosphomevalonate => Isopentenyl diphosphate. ATP + (R)-5-Diphosphomevalonate <=> ADP + Orthophosphate + Isopentenyl diphosphate + CO2 (R01121, EC 4.1.1.33). Catalysed by diphosphomevalonate decarboxylase: mvaD (GWK48_01485).
(7) Isopentenyl diphosphate <=> Dimethylallyl diphosphate (R01123, EC 5.3.3.2). Catalysed by isopentenyl-diphosphate Delta-isomerase: GWK48_04360.

Reaction sequence 2:
(1) Dimethylallyl diphosphate + Isopentenyl diphosphate => Geranyl diphosphate. Dimethylallyl diphosphate + Isopentenyl diphosphate <=> Diphosphate + Geranyl diphosphate (R01658, EC 2.5.1.1). Catalysed by geranylgeranyl diphosphate synthase, type I: GWK48_04355.
(2) Geranyl diphosphate + Isopentenyl diphosphate => trans,trans-Farnesyl diphosphate. Geranyl diphosphate + Isopentenyl diphosphate <=> Diphosphate + trans,trans-Farnesyl diphosphate (R02003, EC 2.5.1.10). Catalysed by geranylgeranyl diphosphate synthase, type I: GWK48_04355.
(3) trans,trans-Farnesyl diphosphate + Isopentenyl diphosphate => Geranylgeranyl diphosphate. trans,trans-Farnesyl diphosphate + Isopentenyl diphosphate <=> Diphosphate + Geranylgeranyl diphosphate (R02061, EC 2.5.1.29). Catalysed by geranylgeranyl diphosphate synthase, type I: GWK48_04355.

Reaction sequence 3 (genes listed for only part of it):
(1) Acetyl-CoA <=> Acetoacetyl-CoA. Reaction R00238 (GWK48_01825, GWK48_06500, GWK48_06505, GWK48_07350, GWK48_07405, GWK48_09085, GWK48_00375), as in step 1 of reaction sequence 1.
(2) Acetoacetyl-CoA + Acetyl-CoA => (S)-3-Hydroxy-3-methylglutaryl-CoA. Reaction R01978 (GWK48_01820), as in step 2 of reaction sequence 1.
(3) (S)-3-Hydroxy-3-methylglutaryl-CoA => (R)-Mevalonate. Reaction R02082 (hmgA), as in step 3 of reaction sequence 1.
(4) (R)-Mevalonate => (R)-5-Phosphomevalonate. Reaction R02245 (mvk), as in step 4 of reaction sequence 1.
(5) (R)-5-Phosphomevalonate => trans-Anhydromevalonate 5-phosphate. Reaction R12894. No gene is listed for this step.
(6) trans-Anhydromevalonate 5-phosphate => Isopentenyl phosphate. trans-Anhydromevalonate 5-phosphate <=> Isopentenyl phosphate + CO2 (R12895, EC 4.1.1.126). Catalysed by flavin prenyltransferase: GWK48_04730.
(7) From the product of step 3: (R)-Mevalonate => (R)-Mevalonate 3-phosphate. Reaction R10779. No gene is listed for this step.
(8) (R)-Mevalonate 3-phosphate => (R)-Mevalonate 3,5-bisphosphate. Reaction R10780. No gene is listed for this step.
(9) (R)-Mevalonate 3,5-bisphosphate => Isopentenyl phosphate. Reaction R10781. No gene is listed for this step.
(10) Isopentenyl phosphate => Isopentenyl diphosphate. ATP + Isopentenyl phosphate <=> ADP + Isopentenyl diphosphate (R10093, EC 2.7.4.26). Catalysed by isopentenyl phosphate kinase: GWK48_04365.
(11) Isopentenyl diphosphate <=> Dimethylallyl diphosphate. Reaction R01123 (GWK48_04360), as in step 7 of reaction sequence 1.

Further reactions:
Geranylgeranyl diphosphate => all-trans-Hexaprenyl diphosphate. Geranylgeranyl diphosphate + 2 Isopentenyl diphosphate <=> all-trans-Hexaprenyl diphosphate + 2 Diphosphate (R09246, EC 2.5.1.82). Catalysed by hexaprenyl diphosphate synthase: GWK48_08915.
Geranylgeranyl diphosphate => tritrans,heptacis-Undecaprenyl diphosphate. Geranylgeranyl diphosphate + 7 Isopentenyl diphosphate <=> 7 Diphosphate + tritrans,heptacis-Undecaprenyl diphosphate (R09730, EC 2.5.1.89). Catalysed by tritrans,polycis-undecaprenyl-diphosphate synthase [geranylgeranyl-diphosphate specific]: uppS (GWK48_06235).

Name of this pathway: Terpenoid backbone biosynthesis - Metallosphaera tengchongensis
KEGG pathway mten00900
Class: Metabolism > Metabolism of terpenoids and polyketides

Modules complete in this genome:
C10-C20 isoprenoid biosynthesis, bacteria (M00364)
C10-C20 isoprenoid biosynthesis, archaea (M00365)
C5 isoprenoid biosynthesis, mevalonate pathway (M00095)
